Pathway: Polyketide sugar unit biosynthesis - Halalkaliarchaeum desulfuricum
KEGG pathway hdf00523
Organism: Halalkaliarchaeum desulfuricum (Prokaryotes > Archaea > Methanobacteriota > Halalkaliarchaeum)
Derived from the reference map by orthology, which does not show that the pathway is active here.
Class: Metabolism > Metabolism of terpenoids and polyketides

Reactions:
  D-Glucose 1-phosphate => dTDP-glucose. dTTP + D-Glucose 1-phosphate <=> Diphosphate + dTDP-glucose (R02328, EC 2.7.7.24). Catalysed by glucose-1-phosphate thymidylyltransferase: rfbA (AArcSl_0144), rfbA2 (AArcSl_0511), rfbA3 (AArcSl_1488), rfbA4 (AArcSl_2816); UDP-N-acetylglucosamine diphosphorylase / glucose-1-phosphate thymidylyltransferase / UDP-N-acetylgalactosamine diphosphorylase / glucosamine-1-phosphate N-acetyltransferase / galactosamine-1-phosphate N-acetyltransferase: glmU (AArcSl_1933).
